MFAP5
Organism: Equus caballus

Receptors in cell-cell communication lists:
NOTCH1: listed by ConnectomeDB2025; inferred from the human pair; PMID 16492672
NOTCH2: listed by ConnectomeDB2025; inferred from the human pair; PMID 32293074